Organism: Trifolium pratense
Source: MapMan bin assignment (PLAZA 5.0)

Biosynthesis (20):
TPR.G12066 TPR.G13715 TPR.G1387 TPR.G17577 TPR.G17780 TPR.G20099 TPR.G23987 TPR.G25620 TPR.G25622 TPR.G26557 TPR.G27695 TPR.G30282 TPR.G32275 TPR.G32289 TPR.G37452 TPR.G38787 TPR.G6042 TPR.G6073 TPR.G7559 TPR.G7730

Perception and signal transduction (41):
TPR.G16918, TPR.G15266, TPR.G24181, TPR.G26187, TPR.G35428, TPR.G28140, TPR.G26470, TPR.G3144, TPR.G15036, TPR.G8381, TPR.G37293, TPR.G6600, TPR.G35729, TPR.G26476, TPR.G20850, TPR.G5715, TPR.G39645, TPR.G35727, TPR.G27066, TPR.G23467, TPR.G22128, TPR.G22777, TPR.G26035, TPR.G2893, TPR.G37237,
TPR.G5371, TPR.G5747, TPR.G25685, TPR.G12893, TPR.G22482, TPR.G3039, TPR.G39955, TPR.G38602, TPR.G12710, TPR.G27505, TPR.G28498, TPR.G1654, TPR.G12711, TPR.G4679, TPR.G4942, TPR.G25463

Conjugation and degradation (7):
TPR.G24508, TPR.G22146, TPR.G26900, TPR.G13955, TPR.G20529, TPR.G35366, TPR.G32237

Transport (29):
TPR.G10705, TPR.G13723, TPR.G13738, TPR.G1439, TPR.G16073, TPR.G22686, TPR.G23405, TPR.G24309, TPR.G25319, TPR.G2539, TPR.G25606, TPR.G26256, TPR.G30357, TPR.G33147, TPR.G33294, TPR.G33744, TPR.G33883, TPR.G35827, TPR.G35957, TPR.G36901, TPR.G38263, TPR.G38277, TPR.G4290, TPR.G4887, TPR.G5390,
TPR.G5419, TPR.G5430, TPR.G6273, TPR.G8634

MapMan bin: Phytohormone action > auxin
Identifier: 11.2
Parent bin: Phytohormone action
Child terms with annotated genes: Phytohormone action > auxin > biosynthesis (20); Phytohormone action > auxin > perception and signal transduction (41); Phytohormone action > auxin > conjugation and degradation (7); Phytohormone action > auxin > transport (29)
